DNA damage response > homologous recombination repair (HR) > Smc5-Smc6 complex > NSE5-NSE6 subcomplex > component NSE5
Cardamine hirsuta, MapMan bin assignment (PLAZA 5.0)

Identifier: 14.3.6.3.1
Parent bin: DNA damage response > homologous recombination repair (HR) > Smc5-Smc6 complex > NSE5-NSE6 subcomplex

Genes assigned to this bin (1):
- CARHR120970
